Histidine biosynthesis in Lacimicrobium alkaliphilum YelD216

Genome GCF_001466725.1 (Gammaproteobacteria); 10 of 11 orthologous groups present.

- PrsA, Phosphoribosylpyrophosphate synthetase (COG0462; EC 2.7.6.1): AT746_RS07520 (WP_062484068.1, 315 aa), AT746_RS16065 (WP_062482327.1, 295 aa)
  D-ribose 5-phosphate + ATP = 5-phospho-alpha-D-ribose 1-diphosphate + AMP + H(+)
- HisG, ATP phosphoribosyltransferase (COG0040; EC 2.4.2.17): AT746_RS12370 (WP_062480751.1, 299 aa)
  1-(5-phospho-beta-D-ribosyl)-ATP + diphosphate = 5-phospho-alpha-D-ribose 1-diphosphate + ATP
- HisI2, Phosphoribosyl-ATP pyrophosphohydrolase (COG0140; EC 3.6.1.31): AT746_RS12405 (WP_062480764.1, 208 aa)
  1-(5-phospho-beta-D-ribosyl)-ATP + H2O = 1-(5-phospho-beta-D-ribosyl)-5'-AMP + diphosphate + H(+)
- HisI1, Phosphoribosyl-AMP cyclohydrolase (COG0139; EC 3.5.4.19): AT746_RS12405 (WP_062480764.1, 208 aa)
  1-(5-phospho-beta-D-ribosyl)-5'-AMP + H2O = 1-(5-phospho-beta-D-ribosyl)-5-[(5-phospho-beta-D-ribosylamino)methylideneamino]imidazole-4-carboxamide
- HisA, Phosphoribosylformimino-5-aminoimidazole carboxamide ribonucleotide (ProFAR) isomerase (COG0106; EC 5.3.1.16): AT746_RS12395 (WP_062480762.1, 245 aa)
  1-(5-phospho-beta-D-ribosyl)-5-[(5-phospho-beta-D-ribosylamino)methylideneamino]imidazole-4-carboxamide = 5-[(5-phospho-1-deoxy-D-ribulos-1-ylimino)methylamino]-1-(5-phospho-beta-D-ribosyl)imidazole-4-carboxamide
- HisF, Imidazole glycerol-phosphate, synthase subunit (COG0107; EC 4.3.2.10): AT746_RS12400 (WP_062484190.1, 257 aa)
  5-[(5-phospho-1-deoxy-D-ribulos-1-ylimino)methylamino]-1-(5-phospho-beta-D-ribosyl)imidazole-4-carboxamide + L-glutamine = D-erythro-1-(imidazol-4-yl)glycerol 3-phosphate + 5-amino-1-(5-phospho-beta-D-ribosyl)imidazole-4-carboxamide + L-glutamate + H(+)
- HisH, Imidazole glycerol-phosphate synthase, glutamine amidotransferase subunit (COG0118; EC 4.3.2.10): AT746_RS12390 (WP_062480760.1, 196 aa)
  5-[(5-phospho-1-deoxy-D-ribulos-1-ylimino)methylamino]-1-(5-phospho-beta-D-ribosyl)imidazole-4-carboxamide + L-glutamine = D-erythro-1-(imidazol-4-yl)glycerol 3-phosphate + 5-amino-1-(5-phospho-beta-D-ribosyl)imidazole-4-carboxamide + L-glutamate + H(+)
- HisB2, Imidazole glycerol-phosphate dehydratase (COG0131; EC 4.2.1.19): AT746_RS12385 (WP_062480757.1, 356 aa)
  D-erythro-1-(imidazol-4-yl)glycerol 3-phosphate = 3-(imidazol-4-yl)-2-oxopropyl phosphate + H2O
- HisB1/GmhB, Histidinol phosphatase, HAD superfamily (COG0241; EC 3.1.3.15): AT746_RS12385 (WP_062480757.1, 356 aa)
  L-histidinol phosphate + H2O = L-histidinol + phosphate
- HisD, Histidinol dehydrogenase (COG0141; EC 1.1.1.23): AT746_RS12375 (WP_062480753.1, 435 aa)
  L-histidinol + 2 NAD(+) + H2O = L-histidine + 2 NADH + 3 H(+)
Not found in this genome: HIS2 (COG1387)
